Phytohormone action > jasmonic acid > biosynthesis > phospholipase A (DAD1)
Actinidia chinensis, MapMan bin assignment (PLAZA 5.0)

Identifier: 11.7.1.1
Parent bin: Phytohormone action > jasmonic acid > biosynthesis

Genes assigned to this bin (2):
- Actinidia12144
- Actinidia12644
